Organism: Minwuia thermotolerans. Proteins placed by automatic annotation (unreviewed entries).

Sub-pathway: sn-glycerol 3-phosphate from glycerol
Step 1 of 1: glycerol kinase (EC 2.7.1.30). Genes: glpK (CVT23_11120, A0A2M9G1M1)
  glycerol + ATP = sn-glycerol 3-phosphate + ADP + H(+) [RHEA:21644]

Pathway: glycerol degradation via glycerol kinase pathway (polyol metabolism) in Minwuia thermotolerans.
